Organism: Sesamum indicum
Source: PlantRegMap
Method: promoter scan with the factor's binding motif, no further support

Genes with the motif in their promoter (395):
LOC105158607, LOC105179660, LOC105165841, LOC105160305, LOC105167179, LOC105167923, LOC105161150, LOC105159598, LOC105175860, LOC105155824, LOC105174936, LOC105169546, LOC105167959, LOC105175506, LOC105173336, LOC105167747, LOC105179902, LOC105161211, LOC105158115, LOC105170911, LOC105164625, LOC105162266, LOC105178668, LOC105161706, LOC105158614,
LOC105163002, LOC105168065, LOC105178960, LOC105168773, LOC105160379, TRNAA-UGC, LOC105177923, LOC105171848, LOC105156253, LOC105161237, LOC105179828, LOC105175873, LOC105157795, LOC105163117, LOC105178895, LOC105164610, LOC105174500, LOC105165232, LOC105178540, LOC105157835, LOC105170951, LOC105179523, LOC105179278, LOC105163697, LOC105175924,
LOC105179416, LOC105165674, LOC105155839, LOC105179303, LOC105176279, LOC105171304, LOC105178081, LOC105163761, LOC105156210, LOC105161035, LOC105166495, LOC105175005, LOC105163229, LOC105161578, LOC105172790, LOC105161885, LOC105176012, LOC105165901, LOC105179557, LOC105178099, LOC105173226, LOC105171138, LOC105179307, LOC105164182, LOC105175715,
LOC105166873, LOC105171424, LOC105155404, LOC105170932, LOC105160055, LOC105164311, LOC105171159, LOC105164126, LOC105175485, LOC105158494, LOC105163668, LOC105177830, LOC105174501, LOC105167548, TRNAA-AGC, LOC105172781, LOC105159314, LOC105170056, LOC105172929, LOC105166393, LOC105172399, LOC105162087, LOC105176859, LOC105176672, LOC105178563,
LOC105168151, LOC105157171, LOC105160040, LOC105166939, LOC105170236, LOC105178497, LOC105162644, LOC105164673, LOC105159987, LOC105157349, LOC105161433, TRNAT-AGU, LOC105167071, LOC105164835, LOC105178472, LOC105165368, LOC105172130, LOC105166108, LOC105157802, LOC105173611, LOC105171698, LOC105173980, LOC105177193, LOC105164612, LOC105169291,
LOC105160615, LOC105156816, LOC105157260, LOC105178325, LOC105160494, LOC105162770, LOC105180125, LOC105172743, LOC105166782, LOC105163664, LOC105177657, LOC105156671, LOC105170198, LOC105159067, LOC105170400, LOC105169677, LOC105157892, LOC105163756, LOC105173542, LOC105164501, TRNAS-CGA, LOC105165234, LOC105163580, LOC105177843, LOC105164336,
LOC105166473, LOC105180262, LOC105171169, LOC105169211, LOC105163024, TRNAG-UCC, LOC105175852, LOC105172865, LOC105159239, LOC105170672, LOC105166165, LOC105177394, LOC105167192, LOC105171919, LOC105162586, LOC105157189, LOC105176085, LOC105167240, LOC105159796, LOC105155413, LOC105164780, LOC105171461, LOC105174734, LOC105170545, LOC105179974,
LOC105179826, LOC105170694, LOC105174404, LOC105160561, LOC105176548, LOC105178333, LOC105162277, LOC105174831, LOC105164907, LOC105168304, LOC105158932, LOC105155471, LOC105160092, LOC105171123, LOC105163228, LOC105157487, LOC105159631, LOC105156397, LOC105172511, LOC105164626, LOC105162184, LOC105168723, LOC105169871, LOC105156984, LOC105166232,
LOC105171346, LOC105171081, LOC105172319, LOC105170011, LOC105157461, LOC105165926, LOC105156286, LOC105162141, LOC105172817, LOC105170143, LOC105172019, LOC105173505, LOC105180315, LOC105173903, LOC105169758, LOC105164068, LOC105168323, LOC105178524, LOC105156120, LOC105167208, LOC105160690, LOC105180369, LOC105167649, LOC105171359, LOC105164453,
LOC105180049, LOC105177416, LOC105175220, LOC105170520, LOC105175193, LOC105179593, LOC105158648, LOC105170681, LOC105176088, LOC105164622, LOC105158495, LOC105180009, LOC105169873, LOC105159964, LOC105159430, LOC105172861, LOC105156372, LOC105157070, LOC105177099, LOC105162329, LOC105171896, LOC105175089, LOC105172812, LOC105160023, LOC105156054,
LOC105164779, LOC105176768, LOC105169494, LOC105173909, LOC105172604, LOC105178877, LOC105178354, LOC105169273, LOC105170944, LOC105161926, LOC105168096, LOC105179770, LOC105165541, LOC105156161, LOC105170603, LOC105173450, LOC105164208, LOC105174162, LOC105175640, LOC105156409, LOC105164537, LOC105168249, LOC105163719, LOC105173981, LOC105176832,
TRNAC-GCA, LOC105160384, LOC105169673, LOC105171589, LOC105162003, LOC105155932, LOC105155414, LOC105175538, LOC105169021, LOC105167926, LOC105157674, LOC105165587, LOC105172027, LOC105168644, LOC105170832, LOC105162368, LOC105177293, LOC105179093, LOC105170555, LOC105160794, LOC105158837, LOC105171500, LOC105176935, LOC105175698, LOC105170147,
LOC105170892, LOC105175537, LOC105161708, LOC105177647, LOC105168451, LOC105165834, LOC105163201, LOC105159775, LOC105178689, LOC105157066, LOC105175250, LOC105161597, LOC105155302, LOC105164488, LOC105160869, LOC105157115, LOC105165998, LOC105170528, LOC105174638, LOC105165680, LOC105161488, LOC105161384, LOC105165586, LOC105157126, LOC105178639,
LOC105168712, LOC105179360, LOC105169430, LOC105159676, LOC105161819, LOC105176866, LOC105160512, LOC105157206, LOC105172889, LOC105161250, LOC105174527, LOC105177634, LOC105169110, LOC105178427, LOC105175030, LOC105162734, LOC105155420, LOC105164686, LOC105174741, LOC105173216, LOC105158374, LOC105161614, LOC105160969, LOC105173689, LOC105163501,
LOC105175798, LOC105166370, LOC105180352, LOC105178898, LOC105178213, LOC105171995, LOC105163657, LOC105171754, LOC105174715, LOC105172732, LOC105177828, LOC105164056, LOC105170467, LOC105164774, LOC105171400, LOC105175163, LOC105171413, LOC105178501, LOC105166001, LOC105172862, LOC105158496, LOC105176585, LOC105180140, LOC105163792, LOC105170213,
LOC105174129, LOC105168872, LOC105164725, LOC105173345, TRNAG-GCC, LOC105171282, LOC105174994, LOC105171820, LOC105168261, LOC105162827, LOC105158630, LOC105155893, LOC105172628, LOC105164624, LOC105162436, LOC105168335, LOC105157258, LOC105178134, LOC105158084, LOC105159822

Regulon: LOC105170045 targets
Product: NAC domain-containing protein 40
